Anaerocolumna sp. AGMB13020
===========================

Carbohydrate-active enzymes of this genome, by CAZy family (locus or protein name [GenBank protein]).
Taxonomy ID: 3081750
Lineage: cellular organisms; Bacteria; Bacillati; Bacillota; Clostridia; Lachnospirales; Lachnospiraceae; Anaerocolumna; unclassified Anaerocolumna
Glycoside Hydrolases (GH) in 187 proteins; GlycosylTransferases (GT) in 45 proteins; Polysaccharide Lyases (PL) in 4 proteins; Carbohydrate Esterases (CE) in 15 proteins; Carbohydrate-Binding Modules (CBM) in 67 proteins

GH1 (2): R2R35_01655 [WOO37225.1]; R2R35_09070 [WOO38640.1]
GH2 (11): R2R35_13740 [WOO34862.1]; R2R35_07015 [WOO38246.1]; R2R35_10300 [WOO38847.1]; R2R35_04710 [WOO37804.1]; R2R35_07245 [WOO38289.1]; R2R35_03280 [WOO37531.1]; R2R35_15825 [WOO35258.1]; R2R35_17075 [WOO35497.1]; R2R35_02565 [WOO37396.1]; R2R35_07550 [WOO38348.1]; R2R35_06290 [WOO38108.1]
GH3 (6): R2R35_03545 [WOO37583.1]; R2R35_04670 [WOO37796.1]; R2R35_06915 [WOO38226.1]; R2R35_05170 [WOO37895.1]; R2R35_05795 [WOO38014.1]; R2R35_03580 [WOO37590.1]
GH4 (3): R2R35_13725 [WOO34859.1]; R2R35_02575 [WOO37398.1]; R2R35_08150 [WOO38463.1]
GH5 (3): R2R35_01615 [WOO37217.1]; R2R35_05205 [WOO37902.1]; R2R35_15585 [WOO35215.1]
GH5+CBM17 (1): R2R35_19105 [WOO35885.1]
GH5+CBM2 (1): R2R35_18310 [WOO35736.1]
GH5+CBM3+CBM3 (1): R2R35_04610 [WOO37784.1]
GH5+CBM32+CBM3 (1): R2R35_04170 [WOO37700.1]
GH8 (1): R2R35_07175 [WOO39163.1]
GH9+CBM3+CBM3 (1): R2R35_03685 [WOO37610.1]
GH10 (2): R2R35_07190 [WOO38278.1]; R2R35_07085 [WOO38258.1]
GH10+CBM3+CBM22 (1): R2R35_21480 [WOO36331.1]
GH11 (1): R2R35_17210 [WOO35524.1]
GH13 (6): R2R35_11970 [WOO34531.1]; R2R35_11940 [WOO34525.1]; R2R35_11930 [WOO34523.1]; R2R35_05505 [WOO37960.1]; R2R35_11320 (GtfA) [WOO39043.1]; R2R35_20355 [WOO36127.1]
GH13+CBM20 (1): R2R35_04445 [WOO37753.1]
GH16 (2): R2R35_02930 [WOO37467.1]; R2R35_07400 [WOO38319.1]
GH16+CBM13 (1): R2R35_19160 [WOO35895.1]
GH16+CBM56+CBM32 (1): R2R35_08430 [WOO38516.1]
GH18 (4): R2R35_04395 [WOO37744.1]; R2R35_10765 [WOO38937.1]; R2R35_05200 [WOO37901.1]; R2R35_02745 (fragment) [WOO37430.1]
GH20 (2): R2R35_06180 [WOO38086.1]; R2R35_04675 [WOO37797.1]
GH23 (1): R2R35_07710 [WOO38380.1]
GH25 (1): R2R35_19910 [WOO36039.1]
GH27 (2): R2R35_06945 [WOO38232.1]; R2R35_04660 [WOO37794.1]
GH28 (4): R2R35_04350 [WOO37735.1]; R2R35_21070 [WOO36260.1]; R2R35_01060 [WOO37113.1]; R2R35_04630 [WOO37788.1]
GH29 (3): R2R35_04705 [WOO37803.1]; R2R35_19490 [WOO35958.1]; R2R35_04410 [WOO37746.1]
GH30 (2): R2R35_07715 [WOO38381.1]; R2R35_24300 [WOO36874.1]
GH30+CBM35 (1): R2R35_06950 [WOO38233.1]
GH31 (6): R2R35_19310 [WOO35923.1]; R2R35_17435 (YicI) [WOO35568.1]; R2R35_19195 [WOO35901.1]; R2R35_05570 [WOO37972.1]; R2R35_07380 [WOO38315.1]; R2R35_07365 [WOO38312.1]
GH32 (1): R2R35_11315 [WOO39042.1]
GH35 (3): R2R35_24310 [WOO36876.1]; R2R35_17060 [WOO35494.1]; R2R35_16000 [WOO35292.1]
GH36 (3): R2R35_04785 [WOO37819.1]; R2R35_05885 [WOO38030.1]; R2R35_06975 [WOO38238.1]
GH38 (3): R2R35_11140 [WOO39009.1]; R2R35_08145 [WOO38462.1]; R2R35_04680 [WOO37798.1]
GH39 (1): R2R35_07065 [WOO38256.1]
GH42 (2): R2R35_01450 [WOO37185.1]; R2R35_23100 [WOO36645.1]
GH43 (8): R2R35_22215 [WOO36475.1]; R2R35_00835 [WOO37071.1]; R2R35_19315 [WOO35924.1]; R2R35_22225 [WOO36477.1]; R2R35_05450 [WOO37950.1]; R2R35_04615 [WOO37785.1]; R2R35_04320 [WOO37729.1]; R2R35_07375 [WOO38314.1]
GH43+CBM6 (3): R2R35_07325 [WOO38304.1]; R2R35_07320 [WOO38303.1]; R2R35_07125 [WOO38266.1]
GH43+CBM6+CBM35 (1): R2R35_06960 [WOO38235.1]
GH43+CBM6+CBM6 (1): R2R35_00940 [WOO37091.1]
GH43+CBM91 (2): R2R35_07185 [WOO38277.1]; R2R35_07120 [WOO38265.1]
GH43+CBM91+CBM35 (1): R2R35_06955 [WOO38234.1]
GH43+GH43 (1): R2R35_01145 [WOO37130.1]
GH43+GH43+CBM32+GH43+CBM32 (1): R2R35_06390 [WOO38128.1]
GH48+CBM3 (1): R2R35_03690 [WOO39145.1]
GH50 (2): R2R35_13875 [WOO34887.1]; R2R35_05455 [WOO37951.1]
GH51 (4): R2R35_10830 [WOO38949.1]; R2R35_10835 [WOO38950.1]; R2R35_01415 [WOO37179.1]; R2R35_20630 [WOO36177.1]
GH53+CBM61 (1): R2R35_15995 [WOO35291.1]
GH62+CBM36 (1): R2R35_07260 [WOO38292.1]
GH62+CBM6+CE6 (1): R2R35_00930 [WOO37090.1]
GH65 (2): R2R35_21055 [WOO36257.1]; R2R35_21050 [WOO36256.1]
GH67 (1): R2R35_06910 [WOO38225.1]
GH73 (2): R2R35_14270 [WOO34963.1]; R2R35_16655 [WOO35419.1]
GH74 (1): R2R35_19200 [WOO35902.1]
GH74+CBM3 (1): R2R35_16860 [WOO35456.1]
GH77 (1): R2R35_11965 (MalQ) [WOO34530.1]
GH78 (1): R2R35_18285 [WOO35731.1]
GH87 (1): R2R35_05965 [WOO38044.1]
GH88 (2): R2R35_13885 [WOO34889.1]; R2R35_23025 [WOO36631.1]
GH94 (9): R2R35_17250 [WOO35532.1]; R2R35_03385 [WOO37552.1]; R2R35_07395 [WOO38318.1]; R2R35_08265 [WOO38486.1]; R2R35_04340 [WOO37733.1]; R2R35_07435 [WOO38326.1]; R2R35_03575 [WOO37589.1]; R2R35_19055 [WOO35875.1]; R2R35_09610 [WOO38736.1]
GH95 (2): R2R35_07140 [WOO38269.1]; R2R35_17465 [WOO35573.1]
GH105 (4): R2R35_09465 [WOO38707.1]; R2R35_04665 [WOO37795.1]; R2R35_01065 [WOO37114.1]; R2R35_02210 [WOO37329.1]
GH106 (1): R2R35_03185 [WOO37516.1]
GH112 (1): R2R35_09470 (GnpA) [WOO38708.1]
GH113 (2): R2R35_00025 [WOO36912.1]; R2R35_23020 [WOO36630.1]
GH115 (2): R2R35_04525 [WOO37768.1]; R2R35_07055 [WOO38254.1]
GH120 (1): R2R35_07345 [WOO38308.1]
GH125 (1): R2R35_08140 [WOO38461.1]
GH127 (2): R2R35_01440 [WOO37183.1]; R2R35_16045 [WOO35301.1]
GH130 (5): R2R35_12060 [WOO34549.1]; R2R35_11110 [WOO39003.1]; R2R35_04685 [WOO37799.1]; R2R35_01735 [WOO37240.1]; R2R35_04400 [WOO39149.1]
GH133 (1): R2R35_11935 [WOO34524.1]
GH146 (1): R2R35_01995 [WOO37288.1]
GH151 (1): R2R35_04355 [WOO37736.1]
GH154 (1): R2R35_04515 [WOO37766.1]
GH159 (1): R2R35_02395 [WOO37364.1]
GH161 (1): R2R35_07720 [WOO38382.1]
GH175 (1): R2R35_03195 [WOO37518.1]
GH190 (2): R2R35_16970 [WOO35477.1]; R2R35_17390 [WOO39207.1]
GT1 (2): R2R35_04545 [WOO37772.1]; R2R35_05320 [WOO37925.1]
GT2 (19): R2R35_16825 [WOO35450.1]; R2R35_00580 [WOO37020.1]; R2R35_19100 [WOO35884.1]; R2R35_21985 [WOO36431.1]; R2R35_23385 [WOO36700.1]; R2R35_00535 [WOO37011.1]; R2R35_23375 [WOO36698.1]; R2R35_16800 [WOO35445.1]; R2R35_10715 [WOO38927.1]; R2R35_20585 [WOO36169.1]; R2R35_15265 [WOO35154.1]; R2R35_10350 [WOO38857.1]; R2R35_20155 [WOO36087.1]; R2R35_16805 [WOO35446.1]; R2R35_20865 [WOO36222.1]; R2R35_21660 [WOO36367.1]; R2R35_15315 [WOO35164.1]; R2R35_20580 [WOO36168.1]; R2R35_10010 [WOO38813.1]
GT4 (10): R2R35_08640 [WOO38555.1]; R2R35_23355 (PelF) [WOO36694.1]; R2R35_10355 [WOO38858.1]; R2R35_00560 [WOO37016.1]; R2R35_16765 [WOO35438.1]; R2R35_00525 [WOO37009.1]; R2R35_23370 [WOO36697.1]; R2R35_03835 [WOO37637.1]; R2R35_15420 (fragment) [WOO35185.1]; R2R35_16850 [WOO39204.1]
GT5 (1): R2R35_20765 (GlgA) [WOO36203.1]
GT8 (1): R2R35_23400 [WOO36703.1]
GT28 (1): R2R35_11830 [WOO34505.1]
GT35 (2): R2R35_12850 [WOO34688.1]; R2R35_11960 [WOO34529.1]
GT51 (3): R2R35_13180 [WOO34754.1]; R2R35_08040 [WOO38443.1]; R2R35_05210 [WOO37903.1]
GT84+GH189 (1): R2R35_19050 [WOO35874.1]
GT111+GT8 (1): R2R35_16820 [WOO35449.1]
GT119 (2): R2R35_00330 [WOO36972.1]; R2R35_22405 [WOO36509.1]
GT122 (1): R2R35_00565 [WOO37017.1]
PL33 (2): R2R35_04325 [WOO37730.1]; R2R35_09170 [WOO38659.1]
CE2 (2): R2R35_09525 [WOO38719.1]; R2R35_06425 [WOO38135.1]
CE4 (2): R2R35_13905 [WOO34893.1]; R2R35_21865 [WOO36407.1]
CE6 (1): R2R35_21825 [WOO36399.1]
CE7 (1): R2R35_04255 [WOO37716.1]
CE8 (1): R2R35_01085 [WOO37118.1]
CE9 (1): R2R35_02520 (NagA) [WOO37387.1]
CE12 (1): R2R35_06350 [WOO38120.1]
CE12+PL11 (1): R2R35_18060 [WOO35689.1]
CE17 (1): R2R35_14355 [WOO34979.1]
CE20 (2): R2R35_06905 (fragment) [WOO38224.1]; R2R35_04730 [WOO37808.1]
CBM3 (1): R2R35_00920 [WOO37088.1]
CBM3+CE2 (1): R2R35_07000 [WOO38243.1]
CBM5+CBM13+GH18 (1): R2R35_01395 [WOO37175.1]
CBM6 (1): R2R35_00935 [WOO39252.1]
CBM6+GH10 (1): R2R35_00925 [WOO37089.1]
CBM12+GH18 (1): R2R35_19060 [WOO35876.1]
CBM16 (1): R2R35_04740 [WOO37810.1]
CBM26+CBM26+GH13 (1): R2R35_05550 [WOO37968.1]
CBM32 (1): R2R35_21075 [WOO36261.1]
CBM34+GH13 (4): R2R35_13445 [WOO34803.1]; R2R35_16420 [WOO35376.1]; R2R35_04465 [WOO37757.1]; R2R35_13330 [WOO39192.1]
CBM35+GH26 (1): R2R35_01790 [WOO37251.1]
CBM35+GH26+CBM3 (1): R2R35_06210 [WOO38092.1]
CBM48+GH13 (1): R2R35_02050 (GlgB) [WOO37298.1]
CBM50 (4): R2R35_12785 [WOO34676.1]; R2R35_11670 [WOO39101.1]; R2R35_16605 [WOO35409.1]; R2R35_06310 [WOO38112.1]
CBM50+CBM50 (2): R2R35_17090 [WOO35500.1]; R2R35_21580 [WOO36351.1]
CBM50+CBM50+GH18 (6): R2R35_20460 [WOO36146.1]; R2R35_20445 [WOO36145.1]; R2R35_01950 [WOO37280.1]; R2R35_06940 [WOO38231.1]; R2R35_02660 (fragment) [WOO37414.1]; R2R35_00855 [WOO37075.1]
CBM50+GH18 (2): R2R35_11545 [WOO39083.1]; R2R35_17735 [WOO35626.1]
CBM56+CBM13+GH64 (1): R2R35_01400 [WOO37176.1]
CBM77+PL9 (1): R2R35_01405 [WOO37177.1]
CBM86+GH10 (1): R2R35_07265 [WOO38293.1]
CBMnc (1): R2R35_04430 [WOO37750.1]
CBMnc+GH39 (1): R2R35_06965 [WOO38236.1]